One subsystem of AGORA2 Cellulosilyticum lentocellum DSM 5427, a genome-scale metabolic model of Cellulosilyticum lentocellum DSM 5427, version 2.01: 12 reactions and 13 genes.

- ATP + 5-Phospho-alpha-D-ribose 1-diphosphate -> Diphosphate + 1-(5-Phosphoribosyl)-ATP in the cytosol. ATP phosphoribosyltransferase (EC 2.4.2.17), encoded by g.2732.peg.3108 or (unknown gene and g.2732.peg.3421).
- Water + 1-(5-Phosphoribosyl)-ATP -> proton + Diphosphate + 1-(5-Phosphoribosyl)-AMP in the cytosol. phosphoribosyl-ATP pyrophosphatase (EC 3.6.1.31), encoded by g.2732.peg.3410 and g.2732.peg.3410.
- Water + 1-(5-Phosphoribosyl)-AMP -> 1-(5-Phosphoribosyl)-5-[(5-phosphoribosylamino)methylideneamino]imidazole-4-carboxamide in the cytosol. phosphoribosyl-AMP cyclohydrolase (EC 3.5.4.19), encoded by g.2732.peg.3410 and g.2732.peg.3410.
- 1-(5-Phosphoribosyl)-5-[(5-phosphoribosylamino)methylideneamino]imidazole-4-carboxamide <-> 5-[(5-phospho-1-deoxyribulos-1-ylamino)methylideneamino]-1-(5-phosphoribosyl)imidazole-4-carboxamide in the cytosol. 1-(5-phosphoribosyl)-5-[(5-phosphoribosylamino)methylideneamino)imidazole-4-carboxamide isomerase (EC 5.3.1.16), encoded by g.2732.peg.3480.
- L-glutamine + 5-[(5-phospho-1-deoxyribulos-1-ylamino)methylideneamino]-1-(5-phosphoribosyl)imidazole-4-carboxamide -> 5-Amino-1-(5-Phospho-D-ribosyl)imidazole-4-carboxamide + D-erythro-1-(Imidazol-4-yl)glycerol 3-phosphate + L-glutamate + proton in the cytosol. Imidazole-glycerol-3-phosphate synthase (EC 2.4.2.-), encoded by (g.2732.peg.3622 and unknown gene) or g.2732.peg.3220.
- D-erythro-1-(Imidazol-4-yl)glycerol 3-phosphate -> Water + 3-(Imidazol-4-yl)-2-oxopropyl phosphate in the cytosol. imidazoleglycerol-phosphate dehydratase (EC 4.2.1.19), encoded by g.2732.peg.3856 or g.2732.peg.612.
- 2-Oxoglutarate + L-Histidinol phosphate <-> L-glutamate + 3-(Imidazol-4-yl)-2-oxopropyl phosphate in the cytosol. Histidinol-phosphate aminotransferase (EC 2.6.1.9), encoded by g.2732.peg.3836 and unknown gene.
- Water + L-Histidinol phosphate -> L-Histidinol + hydrogenphosphate in the cytosol. histidinol-phosphatase (EC 3.1.3.15), encoded by g.2732.peg.2235.
- Water + L-Histidinol + 2 Nicotinamide adenine dinucleotide -> 3 proton + L-histidine + 2 Nicotinamide adenine dinucleotide - reduced in the cytosol. histidinol dehydrogenase (EC 1.1.1.23), encoded by g.2732.peg.3232.
- L-Histidinol + Nicotinamide adenine dinucleotide <-> proton + L-Histidinal + Nicotinamide adenine dinucleotide - reduced in the cytosol. L-histidinol:NAD+ oxidoreductase, encoded by g.2732.peg.3232 or g.2732.peg.3232.
- Water + L-Histidinal + Nicotinamide adenine dinucleotide -> 2 proton + L-histidine + Nicotinamide adenine dinucleotide - reduced in the cytosol. L-histidinal:NAD+ oxidoreductase, encoded by g.2732.peg.3232 or g.2732.peg.3232.
- Water + imidazole-4-acetaldehyde + Nicotinamide adenine dinucleotide -> 2 proton + imidazol-4-ylacetate + Nicotinamide adenine dinucleotide - reduced in the cytosol. Imidazole Acetaldeyde Dehydrogenase (EC 1.2.1.3), encoded by g.2732.peg.1803 or g.2732.peg.2924.

Subsystem: Histidine metabolism